Nicotinate and nicotinamide metabolism - Sphingobium sp. TKS
KEGG pathway spht00760
Organism: Sphingobium sp. TKS (Prokaryotes > Bacteria > Alphaproteobacteria > Sphingobium)
Projected from a reference pathway through KEGG orthologs, so not all of it need apply to this organism.
Class: Metabolism > Metabolism of cofactors and vitamins

NAD biosynthesis, aspartate => quinolinate => NAD (module M00115, complete in this genome):
1) L-Aspartate => Iminoaspartate. L-Aspartate + Oxygen <=> Iminoaspartate + Hydrogen peroxide (R00481, EC 1.4.3.16). Catalysed by L-aspartate oxidase: K426_05830.
2) Iminoaspartate => Quinolinate. Quinolinate + 2 H2O + Orthophosphate <=> Iminoaspartate + Glycerone phosphate (R04292, EC 2.5.1.72). Catalysed by quinolinate synthase: K426_06290.
3) Quinolinate => Nicotinate D-ribonucleotide. Nicotinate D-ribonucleotide + Diphosphate + CO2 <=> Quinolinate + 5-Phospho-alpha-D-ribose 1-diphosphate (R03348, EC 2.4.2.19). Catalysed by nicotinate-nucleotide pyrophosphorylase (carboxylating): K426_06305.
4) Nicotinate D-ribonucleotide <=> Deamino-NAD+. ATP + Nicotinate D-ribonucleotide <=> Diphosphate + Deamino-NAD+ (R03005, EC 2.7.7.18). Catalysed by nicotinate-nucleotide adenylyltransferase: nadD (K426_20280).
5) Deamino-NAD+ => NAD+. ATP + Deamino-NAD+ + Ammonia <=> AMP + Diphosphate + NAD+ (R00189, EC 6.3.1.5). Catalysed by NAD+ synthase: K426_17925.

Further reactions:
Succinate semialdehyde => Succinate. Succinate semialdehyde + NAD+ + H2O <=> Succinate + NADH + H+ (R00713, EC 1.2.1.16). Catalysed by succinate-semialdehyde dehydrogenase / glutarate-semialdehyde dehydrogenase: K426_14670.
Succinate semialdehyde => Succinate. Succinate semialdehyde + NADP+ + H2O <=> Succinate + NADPH + H+ (R00714, EC 1.2.1.16, 1.2.1.79). Catalysed by succinate-semialdehyde dehydrogenase / glutarate-semialdehyde dehydrogenase: K426_14670.
Nicotinate D-ribonucleotide => Nicotinate D-ribonucleoside. Nicotinate D-ribonucleotide + H2O <=> Nicotinate D-ribonucleoside + Orthophosphate (R03346, EC 3.1.3.5). Catalysed by 5'/3'-nucleotidase: surE (K426_07700).
Deamino-NAD+ => Nicotinate D-ribonucleotide. Deamino-NAD+ + H2O <=> AMP + Nicotinate D-ribonucleotide (R03004, EC 3.6.1.22, 3.6.1.9). Catalysed by NAD+ diphosphatase: K426_00945; nucleoside triphosphate diphosphatase: K426_12965.
NAD+ => Nicotinamide D-ribonucleotide. NAD+ + H2O <=> AMP + Nicotinamide D-ribonucleotide (R00103, EC 3.6.1.22, 3.6.1.9). Catalysed by NAD+ diphosphatase: K426_00945; nucleoside triphosphate diphosphatase: K426_12965.
Nicotinamide D-ribonucleotide <=> NAD+. ATP + Nicotinamide D-ribonucleotide <=> Diphosphate + NAD+ (R00137, EC 2.7.7.18). Catalysed by nicotinate-nucleotide adenylyltransferase: nadD.
NAD+ => NADP+. ATP + NAD+ <=> ADP + NADP+ (R00104, EC 2.7.1.23). Catalysed by NAD+ kinase: ppnK (K426_11785).
NAD+ => Nicotinamide. NAD+ + Histone N6-acetyl-L-lysine + H2O <=> Nicotinamide + Histone-L-lysine + O-Acetyl-ADP-ribose + H+ (R10633, EC 2.3.1.286). Catalysed by NAD-dependent protein deacetylase/lipoamidase: K426_13955.
NAD+ => Nicotinamide. NAD+ + Protein N6-acetyl-L-lysine + H2O <=> Nicotinamide + Protein lysine + O-Acetyl-ADP-ribose + H+ (R10634, EC 2.3.1.286). Catalysed by NAD-dependent protein deacetylase/lipoamidase: K426_13955.
NAD+ <=> NADP+. NADPH + NAD+ + H+ <=> NADP+ + NADH + H+ (R13176, EC 7.1.1.1). Catalysed by proton-translocating NAD(P)+ transhydrogenase subunit alpha: K426_09195, K426_09200, K426_22559; proton-translocating NAD(P)+ transhydrogenase subunit beta: K426_09205, K426_22554.
Nicotinamide D-ribonucleotide => Nicotinate D-ribonucleotide. Nicotinamide D-ribonucleotide + H2O <=> Nicotinate D-ribonucleotide + Ammonia (R02322, EC 3.5.1.42). Catalysed by nicotinamide-nucleotide amidase: K426_13010.
Nicotinamide D-ribonucleotide => Nicotinamide-beta-riboside. Nicotinamide D-ribonucleotide + H2O <=> Nicotinamide-beta-riboside + Orthophosphate (R02323, EC 3.1.3.5). Catalysed by 5'/3'-nucleotidase: surE.

Modules complete in this genome:
NAD biosynthesis, aspartate => quinolinate => NAD (M00115)
